Nucleotide Salvage Pathway in Sorangium cellulosum So ce56 So ce 56
Subsystem of EMBL GEMs Sorangium cellulosum So ce56 So ce 56, a genome-scale metabolic model of Sorangium cellulosum So ce56 So ce 56. It holds 102 reactions and 72 genes.
The model file names no subsystems; reactions are grouped by the subsystem or pathway that their identifiers have in BiGG, VMH, KEGG or MetaCyc, so a group may be only a fragment of its pathway.

1. 2',3'-cyclic-nucleotide phosphodiesterase (UMP) (periplasm), EC 3.1.4.16
   2',3'-Cyclic UMP + H2O -> 3'-UMP + H+  (periplasm)
   Genes: WP_012235126.1

2. 3'-nucleotidase (UMP) (periplasm), EC 3.1.3.6
   3'-UMP + H2O -> Phosphate + Uridine  (periplasm)
   Genes: WP_012235126.1

3. Adenylate kinase, EC 2.7.4.3
   AMP + ATP <-> 2 ADP  (cytosol)
   Genes: WP_012240551.1

4. Adentylate kinase (GTP), EC 2.7.4.4
   AMP + GTP <-> ADP + GDP  (cytosol)
   Genes: WP_012240551.1

5. Adenylate cyclase, EC 4.6.1.1
   ATP -> CAMP + Diphosphate  (cytosol)
   Genes: WP_012233209.1 or WP_012234412.1 or WP_012236723.1 or WP_012241622.1 or WP_012241760.1 or (WP_012234360.1 and WP_012239594.1)

6. 3',5'-cyclic-nucleotide phosphodiesterase, EC 3.1.4.53
   CAMP + H2O -> AMP + H+  (cytosol)
   Genes: WP_012236587.1

7. ADPribose diphosphatase, EC 3.6.1.13
   ADPribose + H2O -> AMP + 2 H+ + Alpha-D-Ribose 5-phosphate  (cytosol)
   Genes: WP_012234978.1 or WP_012234984.1 or WP_012237088.1 or WP_012239056.1 or WP_012241138.1

8. Ap4A synthetase, EC 2.7.7
   2 ATP + H+ -> P1,P4-Bis(5'-adenosyl) tetraphosphate + Diphosphate  (cytosol)
   Genes: WP_012234269.1

9. Ap4A hydrolase, EC 3.6.1.41
   P1,P4-Bis(5'-adenosyl) tetraphosphate + H2O -> 2 ADP + 2 H+  (cytosol)
   Genes: WP_012235365.1 or WP_012239494.1

10. ATP amine hydrolysis (spontaneous), EC 3.5.4.18
   ATP + H+ + H2O -> ITP + Ammonium  (cytosol)
   Genes: none (spontaneous)

11. Adentylate kinase (ITP)
   AMP + ITP <-> ADP + IDP  (cytosol)
   Genes: WP_012240551.1

12. Nucleoside-triphosphatase (ITP), EC 3.6.1.5
   H2O + ITP -> H+ + IDP + Phosphate  (cytosol)
   Genes: WP_012233300.1

13. Nucleoside triphosphate pyrophosphorylase (itp), EC 3.6.1.8
   H2O + ITP -> H+ + IMP + Diphosphate  (cytosol)
   Genes: WP_012235709.1 or WP_012240585.1

14. 5'-nucleotidase (IMP), EC 3.1.3.5
   H2O + IMP -> Inosine + Phosphate  (cytosol)
   Genes: WP_012235615.1 or WP_012236369.1

15. Purine-nucleoside phosphorylase (Inosine), EC 2.4.2.15
   Inosine + Phosphate <-> Hypoxanthine + Alpha-D-Ribose 1-phosphate  (cytosol)
   Genes: WP_012238490.1

16. Hypoxanthine dehydrogenase, EC 1.17.1.4
   H2O + Hypoxanthine + NAD+ -> H+ + NADH + Xanthine  (cytosol)
   Genes: WP_012235969.1 or WP_012238950.1 or (WP_012238521.1 and WP_012238523.1 and WP_012238950.1)

17. Purine-nucleoside phosphorylase (Xanthosine), EC 2.4.2.1
   Phosphate + Xanthosine <-> Alpha-D-Ribose 1-phosphate + Xanthine  (cytosol)
   Genes: WP_012238490.1

18. Purine-nucleoside phosphorylase (Adenosine), EC 2.4.2.1
   Adenosine + Phosphate <-> Adenine + Alpha-D-Ribose 1-phosphate  (cytosol)
   Genes: WP_012238490.1

19. Adenine deaminase, EC 3.5.4.2
   Adenine + H+ + H2O -> Hypoxanthine + Ammonium  (cytosol)
   Genes: WP_080599316.1

20. Hypoxanthine phosphoribosyltransferase (Hypoxanthine), EC 2.4.2.8
   Hypoxanthine + 5-Phospho-alpha-D-ribose 1-diphosphate -> IMP + Diphosphate  (cytosol)
   Genes: WP_012240789.1

21. Purine-nucleoside phosphorylase (Deoxyinosine), EC 2.4.2.4
   Deoxyinosine + Phosphate <-> 2-Deoxy-D-ribose 1-phosphate + Hypoxanthine  (cytosol)
   Genes: WP_012238490.1

22. Deoxyuridine phosphorylase, EC 2.4.2.4
   Deoxyuridine + Phosphate <-> 2-Deoxy-D-ribose 1-phosphate + Uracil  (cytosol)
   Genes: WP_012235068.1 or WP_012238490.1

23. Purine-nucleoside phosphorylase (Deoxyadenosine), EC 2.4.2.1
   Deoxyadenosine + Phosphate <-> 2-Deoxy-D-ribose 1-phosphate + Adenine  (cytosol)
   Genes: WP_012238490.1

24. Purine-nucleoside phosphorylase (Deoxyguanosine), EC 2.4.2.4
   Deoxyguanosine + Phosphate <-> 2-Deoxy-D-ribose 1-phosphate + Guanine  (cytosol)
   Genes: WP_012238490.1

25. Thymidine phosphorylase, EC 2.4.2.4
   Phosphate + Thymidine <-> 2-Deoxy-D-ribose 1-phosphate + Thymine  (cytosol)
   Genes: WP_012235068.1

26. Guanine deaminase, EC 3.5.4.3
   Guanine + H+ + H2O -> Ammonium + Xanthine  (cytosol)
   Genes: WP_012233727.1 or WP_012236006.1 or WP_012236754.1

27. Xanthine dehydrogenase, EC 1.17.1.4
   H2O + NAD+ + Xanthine -> H+ + NADH + Urate  (cytosol)
   Genes: WP_012235969.1 or WP_012238950.1 or (WP_012238521.1 and WP_012238523.1 and WP_012238950.1)

28. Xanthine phosphoribosyltransferase, EC 2.4.2.8
   5-Phospho-alpha-D-ribose 1-diphosphate + Xanthine -> Diphosphate + Xanthosine 5'-phosphate  (cytosol)

29. 5'-nucleotidase (XMP), EC 3.1.3.5
   H2O + Xanthosine 5'-phosphate -> Phosphate + Xanthosine  (cytosol)
   Genes: WP_012235615.1 or WP_012236369.1 or WP_012238391.1

30. Guanine phosphoribosyltransferase, EC 2.4.2.8
   Guanine + 5-Phospho-alpha-D-ribose 1-diphosphate -> GMP + Diphosphate  (cytosol)
   Genes: WP_012240789.1

31. Guanylate kinase (GMP:ATP), EC 2.7.4.8
   ATP + GMP <-> ADP + GDP  (cytosol)
   Genes: WP_012235787.1 or WP_012236392.1

32. 5'-nucleotidase (GMP), EC 3.1.3.5
   GMP + H2O -> Guanosine + Phosphate  (cytosol)
   Genes: WP_012235615.1 or WP_012238391.1

33. Purine-nucleoside phosphorylase (Guanosine), EC 2.4.2.15
   Guanosine + Phosphate <-> Guanine + Alpha-D-Ribose 1-phosphate  (cytosol)
   Genes: WP_012238490.1

34. Pyrimidine-nucleoside phosphorylase (uracil), EC 2.4.2.3
   Phosphate + Uridine <-> Alpha-D-Ribose 1-phosphate + Uracil  (cytosol)
   Genes: WP_012235068.1

35. Uracil phosphoribosyltransferase, EC 2.4.2.9
   5-Phospho-alpha-D-ribose 1-diphosphate + Uracil -> Diphosphate + UMP  (cytosol)
   Genes: WP_012235100.1 or WP_012236451.1

36. 5'-nucleotidase (UMP), EC 3.1.3.5
   H2O + UMP -> Phosphate + Uridine  (cytosol)
   Genes: WP_012235615.1 or WP_012236369.1 or WP_012238391.1 or WP_012241307.1

37. UMP kinase, EC 2.7.4.4
   ATP + UMP <-> ADP + UDP  (cytosol)
   Genes: WP_080599094.1 or WP_080599110.1

38. Adenine phosphoribosyltransferase, EC 2.4.2.8
   Adenine + 5-Phospho-alpha-D-ribose 1-diphosphate -> AMP + Diphosphate  (cytosol)
   Genes: WP_012235614.1

39. Cytosine deaminase, EC 3.5.4.1
   Cytosine + H+ + H2O -> Ammonium + Uracil  (cytosol)
   Genes: WP_012235218.1

40. Cytidylate kinase (CMP), EC 2.7.4.25
   ATP + CMP <-> ADP + CDP  (cytosol)
   Genes: WP_080599094.1 or WP_080599110.1

41. Nucleoside-diphosphate kinase (ATP:CDP), EC 2.7.4.6
   ATP + CDP <-> ADP + CTP  (cytosol)
   Genes: WP_012235580.1 or WP_012240551.1

42. Nucleoside-triphosphatase (CTP), EC 3.6.1.5
   CTP + H2O -> CDP + H+ + Phosphate  (cytosol)
   Genes: WP_012233300.1 or WP_012235450.1

43. Pyruvate kinase(4), EC 2.7.1.40
   CDP + H+ + Phosphoenolpyruvate -> CTP + Pyruvate  (cytosol)
   Genes: WP_012237172.1

44. Nucleoside triphosphate pyrophosphorylase (ctp), EC 3.6.1.8
   CTP + H2O -> CMP + H+ + Diphosphate  (cytosol)
   Genes: WP_012237435.1

45. Ribonucleoside-diphosphate reductase (CDP), EC 1.17.4.1
   CDP + Reduced thioredoxin -> DCDP + H2O + Oxidized thioredoxin  (cytosol)
   Genes: WP_012233014.1 or WP_012233962.1 or WP_012238376.1

46. Cytidylate kinase (dCMP), EC 2.7.4.25
   ATP + DCMP <-> ADP + DCDP  (cytosol)
   Genes: WP_080599094.1 or WP_080599110.1

47. Nucleoside-diphosphate kinase (ATP:dCDP), EC 2.7.4.6
   ATP + DCDP <-> ADP + DCTP  (cytosol)
   Genes: WP_012235580.1 or WP_012240551.1

48. Nucleoside triphosphate pyrophosphorylase (dctp), EC 3.6.1.65
   DCTP + H2O -> DCMP + H+ + Diphosphate  (cytosol)
   Genes: WP_012237435.1

49. 5'-nucleotidase (dCMP), EC 3.1.3.89
   DCMP + H2O -> Deoxycytidine + Phosphate  (cytosol)
   Genes: WP_012235615.1 or WP_012236369.1 or WP_012238391.1

50. Deoxycytidine deaminase, EC 3.5.4.5
   Deoxycytidine + H+ + H2O -> Deoxyuridine + Ammonium  (cytosol)
   Genes: WP_012238491.1

51. Diguanylate cyclase
   2 GTP -> 2 Diphosphate + Cyclic diguanosine monophosphate  (cytosol)
   Genes: WP_012232817.1 or WP_012234399.1 or WP_012235395.1 or WP_012235478.1 or WP_012236340.1 or WP_012237791.1 or WP_012239436.1 or WP_012239825.1 or WP_012240416.1 or WP_012241006.1 or WP_044965700.1

52. GTP diphosphohydrolase, EC 3.6.1.5
   GTP + 2 H2O -> GMP + 2 H+ + 2 Phosphate  (cytosol)
   Genes: WP_012240674.1

53. GTP amine hydrolysis (spontaneous)
   GTP + H+ + H2O -> Ammonium + XTP  (cytosol)
   Genes: none (spontaneous)

54. Nucleoside triphosphate pyrophosphorylase (xtp), EC 3.6.1.66
   H2O + XTP -> H+ + Diphosphate + Xanthosine 5'-phosphate  (cytosol)
   Genes: WP_012235709.1 or WP_012240585.1

55. Guanylate cyclase, EC 4.6.1.2
   GTP -> 3',5'-Cyclic GMP + Diphosphate  (cytosol)
   Genes: WP_012234412.1 or WP_012241622.1

56. 3',5'-cyclic-nucleotide phosphodiesterase, EC 3.1.4.35
   3',5'-Cyclic GMP + H2O -> GMP + H+  (cytosol)
   Genes: WP_012236587.1

57. Linear diguanylate phosphodiesterase
   H2O + 5-Phosphoguanylyl(3->5)guanosine -> 2 GMP + H+  (cytosol)

58. Nucleoside-diphosphate kinase (ATP:GDP), EC 2.7.4.6
   ATP + GDP <-> ADP + GTP  (cytosol)
   Genes: WP_012235580.1 or WP_012240551.1

59. Nucleoside-diphosphate kinase (ATP:UDP), EC 2.7.4.6
   ATP + UDP <-> ADP + UTP  (cytosol)
   Genes: WP_012235580.1 or WP_012240551.1

60. Nucleoside triphosphate pyrophosphorylase (utp), EC 3.6.1.8
   H2O + UTP -> H+ + Diphosphate + UMP  (cytosol)
   Genes: WP_012235709.1 or WP_012237435.1

61. Nicotinate-nucleotide adenylyltransferase, EC 2.7.7.18
   ATP + H+ + Nicotinate D-ribonucleotide <-> Deamino-NAD+ + Diphosphate  (cytosol)
   Genes: WP_012235089.1

62. 5'-nucleotidase (XMP), EC 3.1.3.5
   H2O + Xanthosine 5'-phosphate -> Phosphate + Xanthosine  (periplasm)
   Genes: WP_012239647.1

63. 5'-nucleotidase (IMP), EC 3.1.3.5
   H2O + IMP -> Inosine + Phosphate  (periplasm)
   Genes: WP_012239647.1

64. 5'-nucleotidase (UMP), EC 3.1.3.5
   H2O + UMP -> Phosphate + Uridine  (periplasm)
   Genes: WP_012239647.1

65. 5'-nucleotidase (dCMP), EC 3.1.3.89
   DCMP + H2O -> Deoxycytidine + Phosphate  (periplasm)
   Genes: WP_012239647.1

66. 5'-nucleotidase (CMP), EC 3.1.3.91
   CMP + H2O -> Cytidine + Phosphate  (cytosol)
   Genes: WP_012235615.1 or WP_012236369.1 or WP_012238391.1

67. Cytidine deaminase, EC 3.5.4.5
   Cytidine + H+ + H2O -> Ammonium + Uridine  (cytosol)
   Genes: WP_012238491.1

68. 5'-nucleotidase (dTMP), EC 3.1.3.89
   DTMP + H2O -> Phosphate + Thymidine  (periplasm)
   Genes: WP_012239647.1

69. 5'-nucleotidase (dAMP), EC 3.1.3.89
   DAMP + H2O -> Deoxyadenosine + Phosphate  (periplasm)
   Genes: WP_012239647.1

70. 5'-nucleotidase (AMP), EC 3.1.3.5
   AMP + H2O -> Adenosine + Phosphate  (cytosol)
   Genes: WP_012235615.1 or WP_012236369.1 or WP_012238391.1

71. Adenosine deaminase, EC 3.5.4.4
   Adenosine + H+ + H2O -> Inosine + Ammonium  (cytosol)
   Genes: WP_012241617.1

72. Adenosine kinase, EC 2.7.1.74
   Adenosine + ATP -> ADP + AMP + H+  (cytosol)
   Genes: WP_012236394.1 or WP_012240551.1

73. 5'-nucleotidase (dGMP), EC 3.1.3.89
   DGMP + H2O -> Deoxyguanosine + Phosphate  (periplasm)
   Genes: WP_012239647.1

74. Nucleoside-triphosphatase (GTP), EC 3.6.5.6
   GTP + H2O -> GDP + H+ + Phosphate  (cytosol)
   Genes: WP_012233300.1 or WP_012235450.1

75. Nucleoside triphosphate pyrophosphorylase (gtp), EC 3.6.1.8
   GTP + H2O -> GMP + H+ + Diphosphate  (cytosol)
   Genes: WP_012235709.1 or WP_012237435.1

76. Nucleoside triphosphate pyrophosphorylase (atp), EC 3.6.1.8
   ATP + H2O -> AMP + H+ + Diphosphate  (cytosol)
   Genes: WP_012237435.1

77. Pyruvate kinase(2), EC 2.7.1.40
   H+ + Phosphoenolpyruvate + UDP -> Pyruvate + UTP  (cytosol)
   Genes: WP_012237172.1

78. Pyruvate kinase(3), EC 2.7.1.40
   GDP + H+ + Phosphoenolpyruvate -> GTP + Pyruvate  (cytosol)
   Genes: WP_012237172.1

79. Ribonucleoside-diphosphate reductase (ADP), EC 1.17.4.1
   ADP + Reduced thioredoxin -> DADP + H2O + Oxidized thioredoxin  (cytosol)
   Genes: WP_012233014.1 or WP_012233962.1 or WP_012238376.1

80. Deoxyadenylate kinase, EC 2.7.4.3
   ATP + DAMP <-> ADP + DADP  (cytosol)
   Genes: WP_012233724.1 or WP_012240551.1

81. Nucleoside-diphosphate kinase (ATP:dADP), EC 2.7.4.6
   ATP + DADP <-> ADP + DATP  (cytosol)
   Genes: WP_012235580.1 or WP_012240551.1

82. DATP amine hydrolysis (spontaneous)
   DATP + H+ + H2O -> DITP + Ammonium  (cytosol)
   Genes: none (spontaneous)

83. Nucleoside triphosphate pyrophosphorylase (ditp), EC 3.6.1.66
   DITP + H2O -> DIMP + H+ + Diphosphate  (cytosol)
   Genes: WP_012240585.1

84. 5'-nucleotidase (dIMP)
   DIMP + H2O -> Deoxyinosine + Phosphate  (cytosol)
   Genes: WP_012235615.1

85. Nucleoside triphosphate pyrophosphorylase (datp), EC 3.6.1.19
   DATP + H2O -> DAMP + H+ + Diphosphate  (cytosol)
   Genes: WP_012237435.1

86. 5'-nucleotidase (dAMP), EC 3.1.3.89
   DAMP + H2O -> Deoxyadenosine + Phosphate  (cytosol)
   Genes: WP_012235615.1 or WP_012236369.1 or WP_012238391.1

87. Deoxyadenosine deaminase, EC 3.5.4.4
   Deoxyadenosine + H+ + H2O -> Deoxyinosine + Ammonium  (cytosol)
   Genes: WP_012241617.1

88. Ribonucleoside-diphosphate reductase (GDP), EC 1.17.4.1
   GDP + Reduced thioredoxin -> DGDP + H2O + Oxidized thioredoxin  (cytosol)
   Genes: WP_012233014.1 or WP_012233962.1 or WP_012238376.1

89. Deoxyguanylate kinase (dGMP:ATP), EC 2.7.4.8
   ATP + DGMP <-> ADP + DGDP  (cytosol)
   Genes: WP_012235787.1 or WP_012236392.1

90. Nucleoside-diphosphate kinase (ATP:dGDP), EC 2.7.4.6
   ATP + DGDP <-> ADP + DGTP  (cytosol)
   Genes: WP_012235580.1 or WP_012240551.1

91. Nucleoside triphosphate pyrophosphorylase (dgtp), EC 3.6.1.19
   DGTP + H2O -> DGMP + H+ + Diphosphate  (cytosol)
   Genes: WP_012235709.1 or WP_012237435.1

92. 5'-nucleotidase (dGMP), EC 3.1.3.89
   DGMP + H2O -> Deoxyguanosine + Phosphate  (cytosol)
   Genes: WP_012235615.1 or WP_012236369.1 or WP_012238391.1

93. Ribonucleoside-diphosphate reductase (UDP), EC 1.17.4.1
   Reduced thioredoxin + UDP -> DUDP + H2O + Oxidized thioredoxin  (cytosol)
   Genes: WP_012233014.1 or WP_012233962.1 or WP_012238376.1

94. Nucleoside-diphosphate kinase (ATP:dUDP), EC 2.7.4.6
   ATP + DUDP <-> ADP + DUTP  (cytosol)
   Genes: WP_012235580.1 or WP_012240551.1

95. DUTP diphosphatase, EC 3.6.1.23
   DUTP + H2O -> DUMP + H+ + Diphosphate  (cytosol)
   Genes: WP_012235709.1 or WP_012236059.1

96. 5'-nucleotidase (dUMP), EC 3.1.3.89
   DUMP + H2O -> Deoxyuridine + Phosphate  (cytosol)
   Genes: WP_012235615.1 or WP_012236369.1 or WP_012238391.1 or WP_012241307.1

97. Thymidylate synthase, EC 2.1.1.45
   DUMP + 5,10-Methylenetetrahydrofolate -> 7,8-Dihydrofolate + DTMP  (cytosol)
   Genes: WP_012240419.1

98. DTMP kinase, EC 2.7.4.9
   ATP + DTMP <-> ADP + DTDP  (cytosol)
   Genes: WP_044963957.1

99. Nucleoside-diphosphate kinase (ATP:dTDP), EC 2.7.4.6
   ATP + DTDP <-> ADP + DTTP  (cytosol)
   Genes: WP_012235580.1 or WP_012240551.1

100. Nucleoside triphosphate pyrophosphorylase (dttp), EC 3.6.1.19
   DTTP + H2O -> DTMP + H+ + Diphosphate  (cytosol)
   Genes: WP_012237435.1

101. 5'-nucleotidase (dTMP), EC 3.1.3.89
   DTMP + H2O -> Phosphate + Thymidine  (cytosol)
   Genes: WP_012235615.1 or WP_012236369.1 or WP_012238391.1 or WP_012241307.1

102. Uridylate kinase (dUMP), EC 2.7.4.9
   ATP + DUMP <-> ADP + DUDP  (cytosol)
   Genes: WP_080599094.1 or WP_080599110.1

Genes: WP_012235126.1, WP_012241617.1, WP_080599316.1, WP_012240551.1, WP_012233209.1, WP_012234412.1, WP_012236723.1, WP_012241622.1, WP_012241760.1, WP_012234360.1, WP_012239594.1, WP_012236394.1, WP_012234978.1, WP_012234984.1, WP_012237088.1, WP_012239056.1, WP_012241138.1, WP_012235614.1, WP_012235365.1, WP_012239494.1, WP_012234269.1, WP_012235218.1, WP_012238491.1, WP_080599094.1, WP_080599110.1, WP_012233724.1, WP_012235787.1, WP_012236392.1, WP_012232817.1, WP_012234399.1, WP_012235395.1, WP_012235478.1, WP_012236340.1, WP_012237791.1, WP_012239436.1, WP_012239825.1, WP_012240416.1, WP_012241006.1, WP_044965700.1, WP_044963957.1, WP_012235068.1, WP_012238490.1, WP_012235709.1, WP_012236059.1, WP_012240674.1, WP_012233727.1, WP_012236006.1, WP_012236754.1, WP_012240789.1, WP_012235969.1, WP_012238950.1, WP_012238521.1, WP_012238523.1, WP_012235580.1, WP_012235089.1, WP_012235615.1, WP_012236369.1, WP_012238391.1, WP_012241307.1, WP_012239647.1, WP_012233300.1, WP_012235450.1, WP_012237435.1, WP_012240585.1, WP_012236587.1, WP_012237172.1, WP_012233014.1, WP_012233962.1, WP_012238376.1, WP_012240419.1, WP_012235100.1, WP_012236451.1